# Terpenoid backbone biosynthesis - Shewanella bicestrii
KEGG pathway sbj00900
Organism: Shewanella bicestrii (Prokaryotes > Bacteria > other Gammaproteobacteria > Shewanella)
Derived from the reference map by orthology, which does not show that the pathway is active here.
Class: Metabolism > Metabolism of terpenoids and polyketides

[C5 isoprenoid biosynthesis, non-mevalonate pathway (module M00096, partly present)]
1) D-Glyceraldehyde 3-phosphate + Pyruvate <=> 1-Deoxy-D-xylulose 5-phosphate. Pyruvate + D-Glyceraldehyde 3-phosphate <=> 1-Deoxy-D-xylulose 5-phosphate + CO2 (R05636, EC 2.2.1.7). Catalysed by 1-deoxy-D-xylulose-5-phosphate synthase: CF168_06335.
2) 1-Deoxy-D-xylulose 5-phosphate => 2-C-Methyl-D-erythritol 4-phosphate. 2-C-Methyl-D-erythritol 4-phosphate + NADP+ <=> 1-Deoxy-D-xylulose 5-phosphate + NADPH + H+ (R05688, EC 1.1.1.267). Catalysed by 1-deoxy-D-xylulose-5-phosphate reductoisomerase: CF168_06855.
3) 2-C-Methyl-D-erythritol 4-phosphate => 4-(Cytidine 5'-diphospho)-2-C-methyl-D-erythritol. 2-C-Methyl-D-erythritol 4-phosphate + CTP <=> 4-(Cytidine 5'-diphospho)-2-C-methyl-D-erythritol + Diphosphate (R05633, EC 2.7.7.60). Catalysed by 2-C-methyl-D-erythritol 4-phosphate cytidylyltransferase: CF168_15110.
4) 4-(Cytidine 5'-diphospho)-2-C-methyl-D-erythritol => 2-Phospho-4-(cytidine 5'-diphospho)-2-C-methyl-D-erythritol. 4-(Cytidine 5'-diphospho)-2-C-methyl-D-erythritol + ATP <=> 2-Phospho-4-(cytidine 5'-diphospho)-2-C-methyl-D-erythritol + ADP (R05634, EC 2.7.1.148). Catalysed by 4-diphosphocytidyl-2-C-methyl-D-erythritol kinase: CF168_16935.
5) 2-Phospho-4-(cytidine 5'-diphospho)-2-C-methyl-D-erythritol => 2-C-Methyl-D-erythritol 2,4-cyclodiphosphate. 2-Phospho-4-(cytidine 5'-diphospho)-2-C-methyl-D-erythritol <=> 2-C-Methyl-D-erythritol 2,4-cyclodiphosphate + CMP (R05637, EC 4.6.1.12). Catalysed by 2-C-methyl-D-erythritol 2,4-cyclodiphosphate synthase: CF168_15105.
6) 2-C-Methyl-D-erythritol 2,4-cyclodiphosphate => 1-Hydroxy-2-methyl-2-butenyl 4-diphosphate. 2-C-Methyl-D-erythritol 2,4-cyclodiphosphate + 2 Reduced ferredoxin <=> 1-Hydroxy-2-methyl-2-butenyl 4-diphosphate + H2O + 2 Oxidized ferredoxin (R08689, EC 1.17.7.1). Catalysed by (E)-4-hydroxy-3-methylbut-2-enyl-diphosphate synthase: CF168_14495. Alternatively: 1-Hydroxy-2-methyl-2-butenyl 4-diphosphate + H2O + Oxidized flavodoxin <=> 2-C-Methyl-D-erythritol 2,4-cyclodiphosphate + Reduced flavodoxin (R10859, EC 1.17.7.3). Catalysed by (E)-4-hydroxy-3-methylbut-2-enyl-diphosphate synthase: CF168_14495.
7) 1-Hydroxy-2-methyl-2-butenyl 4-diphosphate => Isopentenyl diphosphate. 1-Hydroxy-2-methyl-2-butenyl 4-diphosphate + 2 Reduced ferredoxin + 2 H+ <=> Isopentenyl diphosphate + 2 Oxidized ferredoxin + H2O (R05884, EC 1.17.7.4). Catalysed by 4-hydroxy-3-methylbut-2-en-1-yl diphosphate reductase: CF168_05175.
8) Isopentenyl diphosphate <=> Dimethylallyl diphosphate. Reaction R01123. No gene is listed for this step.

[C10-C20 isoprenoid biosynthesis, bacteria (module M00364, partly present)]
1) Dimethylallyl diphosphate + Isopentenyl diphosphate => Geranyl diphosphate. Dimethylallyl diphosphate + Isopentenyl diphosphate <=> Diphosphate + Geranyl diphosphate (R01658, EC 2.5.1.1). Catalysed by farnesyl diphosphate synthase: CF168_06340.
2) Geranyl diphosphate + Isopentenyl diphosphate => trans,trans-Farnesyl diphosphate. Geranyl diphosphate + Isopentenyl diphosphate <=> Diphosphate + trans,trans-Farnesyl diphosphate (R02003, EC 2.5.1.10). Catalysed by farnesyl diphosphate synthase: CF168_06340.
3) trans,trans-Farnesyl diphosphate + Isopentenyl diphosphate => Geranylgeranyl diphosphate. Reaction R02061. No gene is listed for this step.

[Further reactions]
- Acetyl-CoA <=> Acetoacetyl-CoA. 2 Acetyl-CoA <=> CoA + Acetoacetyl-CoA (R00238, EC 2.3.1.9). Catalysed by acetyl-CoA C-acetyltransferase: CF168_07040.
- trans-Anhydromevalonate 5-phosphate => Isopentenyl phosphate. trans-Anhydromevalonate 5-phosphate <=> Isopentenyl phosphate + CO2 (R12895, EC 4.1.1.126). Catalysed by flavin prenyltransferase: CF168_16805.
- 1-Hydroxy-2-methyl-2-butenyl 4-diphosphate => Dimethylallyl diphosphate. Dimethylallyl diphosphate + 2 Oxidized ferredoxin + H2O <=> 1-Hydroxy-2-methyl-2-butenyl 4-diphosphate + 2 Reduced ferredoxin + 2 H+ (R08210, EC 1.17.7.4). Catalysed by 4-hydroxy-3-methylbut-2-en-1-yl diphosphate reductase: CF168_05175.
- trans,trans-Farnesyl diphosphate => di-trans,poly-cis-Undecaprenyl diphosphate. trans,trans-Farnesyl diphosphate + 8 Isopentenyl diphosphate <=> di-trans,poly-cis-Undecaprenyl diphosphate + 8 Diphosphate (R06447, EC 2.5.1.31). Catalysed by undecaprenyl diphosphate synthase: CF168_06845.
- trans,trans-Farnesyl diphosphate => all-trans-Octaprenyl diphosphate. trans,trans-Farnesyl diphosphate + 5 Isopentenyl diphosphate <=> all-trans-Octaprenyl diphosphate + 5 Diphosphate (R09248, EC 2.5.1.90). Catalysed by octaprenyl-diphosphate synthase: CF168_04660.
